Response to salinity

Organism: Coffea canephora
Source: Plant Reactome R-CCN-9638808

Inferred computationally, by protein orthology, from the curated rice pathway; names of forms and residue numbers follow that pathway's proteins.

Parent pathway: Responses to stimuli: abiotic stimuli and stresses
Contains the pathways:
- Abscisic acid (ABA) mediated signaling
- TF network involved in salinity response

Participating genes (sub-pathways included) (27): GSCOC_T00005941001, GSCOC_T00014385001, GSCOC_T00016884001, GSCOC_T00021424001, GSCOC_T00021820001, GSCOC_T00022355001, GSCOC_T00023506001, GSCOC_T00025974001, GSCOC_T00027091001, GSCOC_T00028089001, GSCOC_T00028306001, GSCOC_T00029942001, GSCOC_T00030330001, GSCOC_T00031913001, GSCOC_T00032276001, GSCOC_T00034294001, GSCOC_T00034518001, GSCOC_T00034610001, GSCOC_T00035715001, GSCOC_T00036481001, GSCOC_T00036578001, GSCOC_T00038950001, GSCOC_T00039597001, GSCOC_T00039851001, GSCOC_T00040994001, GSCOC_T00041620001, GSCOC_T00043130001